Fatty acid beta-oxidation in Streptomyces chartreusis NRRL 3882

Class: Lipid metabolism. Proteins placed by automatic annotation (unreviewed entries).

Member: 3-hydroxyacyl-CoA dehydrogenase (EC 1.1.1.35). Genes: fadJ_1 (SCNRRL3882_1121, A0A2N9B2S6), fadJ_2 (SCNRRL3882_1862, A0A2N9B508)
  a (3S)-3-hydroxyacyl-CoA + NAD(+) = a 3-oxoacyl-CoA + NADH + H(+) [RHEA:22432]
